One subsystem of EMBL GEMs Jeotgalicoccus marinus DSM 19772, a genome-scale metabolic model of Jeotgalicoccus marinus DSM 19772: 3 reactions and 5 genes.
The model file names no subsystems; reactions are grouped by the subsystem or pathway that their identifiers have in BiGG, VMH, KEGG or MetaCyc, so a group may be only a fragment of its pathway.

- ATP + Bicarbonate + Pyruvate => ADP + H+ + Oxaloacetate + Phosphate in the cytosol. Pyruvate carboxylase (EC 6.4.1.1), encoded by WP_026866615.1.
- NAD+ + Dihydrolipoamide => H+ + NADH + Lipoamide in the cytosol. Pyruvate dehydrogenase (dihydrolipoamide dehydrogenase) reversible (EC 1.8.1.4), encoded by WP_026866362.1 or WP_026866560.1 or WP_026867484.1.
- 2-Oxoglutarate + H+ + Lipoamide <=> CO2 + S Succinyldihydrolipoamide in the cytosol. Oxoglutarate dehydrogenase (lipoamide) (EC 1.2.4.2), encoded by WP_026866287.1.

Genes: WP_026866287.1, WP_026866615.1, WP_026866362.1, WP_026866560.1, WP_026867484.1

Subsystem: TCA cycle